# Protein homeostasis > ubiquitin-proteasome system > 26S proteasome > 20S core particle > beta-type components

Organism: Physcomitrium patens
Source: MapMan bin assignment (PLAZA 5.0)

Protein homeostasis > ubiquitin-proteasome system > 26S proteasome > 20S core particle > beta-type components > component beta type-1 (1):
LOC112294957

Protein homeostasis > ubiquitin-proteasome system > 26S proteasome > 20S core particle > beta-type components > component beta type-2 (2):
LOC112283549, LOC112293414

Protein homeostasis > ubiquitin-proteasome system > 26S proteasome > 20S core particle > beta-type components > component beta type-3 (2):
LOC112284293 LOC112288283

Protein homeostasis > ubiquitin-proteasome system > 26S proteasome > 20S core particle > beta-type components > component beta type-4 (3):
LOC112272977, LOC112277160, LOC112286563

Protein homeostasis > ubiquitin-proteasome system > 26S proteasome > 20S core particle > beta-type components > component beta type-5 (2):
Pp3c7_21050, LOC112288939

Protein homeostasis > ubiquitin-proteasome system > 26S proteasome > 20S core particle > beta-type components > component beta type-6 (2):
LOC112278413 LOC112292984

Protein homeostasis > ubiquitin-proteasome system > 26S proteasome > 20S core particle > beta-type components > component beta type-7 (2):
LOC112277753, LOC112295084

Identifier: 19.2.5.1.2
Parent bin: Protein homeostasis > ubiquitin-proteasome system > 26S proteasome > 20S core particle
Child terms with annotated genes: Protein homeostasis > ubiquitin-proteasome system > 26S proteasome > 20S core particle > beta-type components > component beta type-1 (1); Protein homeostasis > ubiquitin-proteasome system > 26S proteasome > 20S core particle > beta-type components > component beta type-2 (2); Protein homeostasis > ubiquitin-proteasome system > 26S proteasome > 20S core particle > beta-type components > component beta type-3 (2); Protein homeostasis > ubiquitin-proteasome system > 26S proteasome > 20S core particle > beta-type components > component beta type-4 (3); Protein homeostasis > ubiquitin-proteasome system > 26S proteasome > 20S core particle > beta-type components > component beta type-5 (2); Protein homeostasis > ubiquitin-proteasome system > 26S proteasome > 20S core particle > beta-type components > component beta type-6 (2); Protein homeostasis > ubiquitin-proteasome system > 26S proteasome > 20S core particle > beta-type components > component beta type-7 (2)
